p75 NTR receptor-mediated signalling

Organism: Saccharomyces cerevisiae
Source: Reactome R-SCE-193704; GO: neurotrophin TRK receptor signaling pathway (GO:0048011)

Inferred computationally, by protein orthology, from the curated human pathway; names of forms and residue numbers follow that pathway's proteins.

Parent pathway: Death Receptor Signaling
Contains the pathways:
- Cell death signalling via NRAGE, NRIF and NADE

Evidence (PubMed): 16699811, 16939974, 16025106, 12671646

Members (sub-pathways included) (4): EDE1, FUS2, LTE1, RHO5